Gut microbiome atlas model msp_0270: Fatty acid biosynthesis
Organism: unclassified Clostridiales 5 (metagenomic species pangenome msp_0270)
44 reactions.
The model file names no subsystems; reactions are grouped by the subsystem or pathway that their identifiers have in BiGG, VMH, KEGG or MetaCyc, so a group may be only a fragment of its pathway.

1. Acetyl-CoA:carbon-dioxide ligase (ADP-forming) (rxn00533), EC 6.4.1.2
   ATP + Acetyl-CoA + H2CO3 ⇌ ADP + Phosphate + H+ + Malonyl-CoA  (cytosol)

2. malonyl-ACP:[acyl-carrier-protein] transferase (rxn05465), EC 2.3.1.0, 2.3.1.39, 2.3.1.85, 2.3.1.86
   Malonyl-CoA + ACP ⇌ CoA + Malonyl-acyl-carrierprotein-  (cytosol)

3. Octanoyl-[acyl-carrier protein]:malonyl-[acyl-carrier-protein] (rxn05343), EC 2.3.1.41, 2.3.1.85, 2.3.1.86, 2.3.1.179, 2.3.1.180
   H+ + Octanoyl-ACP + Malonyl-acyl-carrierprotein- → CO2 + 3-oxodecanoyl-acp + ACP  (cytosol)

4. (3R)-3-Hydroxydecanoyl-[acyl-carrier-protein]:NADP+ oxidoreductase (rxn05338), EC 1.1.1.100, 2.3.1.85, 2.3.1.86
   NADPH + H+ + 3-oxodecanoyl-acp → NADP + (R)-3-Hydroxydecanoyl-[acyl-carrier protein]  (cytosol)

5. (3R)-3-Hydroxybutanoyl-[acyl-carrier-protein] hydro-lyase (rxn05333), EC 2.3.1.85, 2.3.1.86, 4.2.1.58, 4.2.1.60, 4.2.1.61
   (R)-3-Hydroxydecanoyl-[acyl-carrier protein] ⇌ H2O + (2E)-Decenoyl-[acp]  (cytosol)

6. Decanoyl-[acyl-carrier protein]:malonyl-CoA (rxn05327), EC 1.3.1.9, 2.3.1.86
   NADH + H+ + (2E)-Decenoyl-[acp] → NAD + Decanoyl-ACP  (cytosol)

7. Decanoyl-[acyl-carrier protein]:malonyl-[acyl-carrier-protein] (rxn05348), EC 2.3.1.41, 2.3.1.85, 2.3.1.86, 2.3.1.179, 2.3.1.180
   H+ + Decanoyl-ACP + Malonyl-acyl-carrierprotein- → CO2 + 3-oxododecanoyl-acp + ACP  (cytosol)

8. (3R)-3-Hydroxydodecanoyl-[acyl-carrier-protein]:NADP+ oxidoreductase (rxn05340), EC 1.1.1.100, 2.3.1.85, 2.3.1.86
   NADPH + H+ + 3-oxododecanoyl-acp → NADP + D-3-Hydroxydodecanoyl-[acp]  (cytosol)

9. (3R)-3-Hydroxybutanoyl-[acyl-carrier-protein] hydro-lyase (rxn05331), EC 2.3.1.85, 2.3.1.86, 4.2.1.58, 4.2.1.60, 4.2.1.61
   D-3-Hydroxydodecanoyl-[acp] ⇌ H2O + (2E)-Dodecenoyl-[acp]  (cytosol)

10. Dodecanoyl-[acyl-carrier protein]:malonyl-CoA (rxn05324), EC 1.3.1.9, 2.3.1.86
   NADH + H+ + (2E)-Dodecenoyl-[acp] → NAD + Dodecanoyl-ACP  (cytosol)

11. dodecanoyl-[acyl-carrier-protein]:malonyl-[acyl-carrier-protein] (rxn05345), EC 2.3.1.41, 2.3.1.85, 2.3.1.86, 2.3.1.179, 2.3.1.180
   H+ + Dodecanoyl-ACP + Malonyl-acyl-carrierprotein- → CO2 + 3-oxotetradecanoyl-acp + ACP  (cytosol)

12. (3R)-3-Hydroxytetradecanoyl-[acyl-carrier-protein]:NADP+ (rxn05342), EC 1.1.1.100, 2.3.1.85, 2.3.1.86
   NADPH + H+ + 3-oxotetradecanoyl-acp → NADP + HMA  (cytosol)

13. (3R)-3-Hydroxypalmitoyl-[acyl-carrier-protein] hydro-lyase (rxn05335), EC 2.3.1.85, 2.3.1.86, 4.2.1.61
   HMA ⇌ H2O + (2E)-Tetradecenoyl-[acp]  (cytosol)

14. Tetradecanoyl-[acyl-carrier protein]:malonyl-CoA (rxn05323), EC 1.3.1.9, 2.3.1.86
   NADH + H+ + (2E)-Tetradecenoyl-[acp] → NAD + Myristoyl-ACP  (cytosol)

15. Tetradecanoyl-[acyl-carrier protein]:malonyl-[acyl-carrier-protein] (rxn05344), EC 2.3.1.41, 2.3.1.85, 2.3.1.86, 2.3.1.179, 2.3.1.180
   H+ + Myristoyl-ACP + Malonyl-acyl-carrierprotein- → CO2 + 3-oxohexadecanoyl-acp + ACP  (cytosol)

16. (3R)-3-Hydroxypalmitoyl-[acyl-carrier-protein]:NADP+ oxidoreductase (rxn05336), EC 1.1.1.100, 2.3.1.85, 2.3.1.86
   NADPH + H+ + 3-oxohexadecanoyl-acp → NADP + R-3-hydroxypalmitoyl-acyl-carrierprotein-  (cytosol)

17. (3R)-3-Hydroxypalmitoyl-[acyl-carrier-protein] hydro-lyase (rxn05332), EC 2.3.1.85, 2.3.1.86, 4.2.1.61
   R-3-hydroxypalmitoyl-acyl-carrierprotein- ⇌ H2O + (2E)-Hexadecenoyl-[acp]  (cytosol)

18. Hexadecanoyl-[acyl-carrier protein]:malonyl-CoA (rxn05328), EC 1.3.1.9, 2.3.1.86
   NADH + H+ + (2E)-Hexadecenoyl-[acp] → NAD + hexadecanoyl-acp  (cytosol)

19. Hexadecanoyl-[acyl-carrier protein:malonyl-CoA (rxn05354), EC 1.3.1.10, 2.3.1.85
   NADPH + H+ + (2E)-Hexadecenoyl-[acp] → NADP + hexadecanoyl-acp  (cytosol)

20. Tetradecanoyl-[acyl-carrier protein]:malonyl-CoA (rxn05351), EC 1.3.1.10, 2.3.1.85
   NADPH + H+ + (2E)-Tetradecenoyl-[acp] → NADP + Myristoyl-ACP  (cytosol)

21. Dodecanoyl-[acyl-carrier-protein] hydrolase (rxn06556), EC 3.1.2.21, 3.1.2.14
   H2O + Dodecanoyl-ACP → H+ + ddca + ACP  (cytosol)

22. Dodecanoyl-[acyl-carrier protein]: malonyl-CoA (rxn05355), EC 1.3.1.10, 2.3.1.85
   NADPH + H+ + (2E)-Dodecenoyl-[acp] → NADP + Dodecanoyl-ACP  (cytosol)

23. fatty-acyl-ACP hydrolase (rxn08433), EC 3.1.2.14, 3.1.2.-
   H2O + Decanoyl-ACP → H+ + Decanoate + ACP  (cytosol)

24. Decanoyl-[acyl-carrier protein]:malonyl-CoA (rxn05356), EC 1.3.1.10, 2.3.1.85
   NADPH + H+ + (2E)-Decenoyl-[acp] → NADP + Decanoyl-ACP  (cytosol)

25. butyryl-[acyl-carrier protein]:malonyl-[acyl-carrier-protein] (rxn05346), EC 2.3.1.41, 2.3.1.85, 2.3.1.86, 2.3.1.179, 2.3.1.180
   H+ + Butyryl-ACP + Malonyl-acyl-carrierprotein- → CO2 + 3-Oxohexanoyl-[acp] + ACP  (cytosol)

26. (3R)-3-Hydroxyhexanoyl-[acyl-carrier-protein]:NADP+ oxidoreductase (rxn05337), EC 1.1.1.100, 2.3.1.85, 2.3.1.86
   NADPH + H+ + 3-Oxohexanoyl-[acp] → NADP + D-3-Hydroxyhexanoyl-[acp]  (cytosol)

27. (3R)-3-Hydroxybutanoyl-[acyl-carrier-protein] hydro-lyase (rxn05330), EC 2.3.1.85, 2.3.1.86, 4.2.1.58
   D-3-Hydroxyhexanoyl-[acp] ⇌ H2O + (2E)-Hexenoyl-[acp]  (cytosol)

28. Hexanoyl-[acyl-carrier protein]:malonyl-CoA (rxn05326), EC 1.3.1.9, 2.3.1.86
   NADH + H+ + (2E)-Hexenoyl-[acp] → NAD + Hexanoyl-ACP  (cytosol)

29. hexanoyl-[acyl-carrier protein]:malonyl-[acyl-carrier-protein] (rxn05350), EC 2.3.1.41, 2.3.1.85, 2.3.1.86, 2.3.1.179, 2.3.1.180
   H+ + Hexanoyl-ACP + Malonyl-acyl-carrierprotein- → CO2 + 3-oxooctanoyl-acp + ACP  (cytosol)

30. (3R)-3-Hydroxyoctanoyl-[acyl-carrier-protein]:NADP+ oxidoreductase (rxn05341), EC 1.1.1.100, 2.3.1.85, 2.3.1.86
   NADPH + H+ + 3-oxooctanoyl-acp → NADP + (R)-3-Hydroxyoctanoyl-[acyl-carrier protein]  (cytosol)

31. (3R)-3-Hydroxybutanoyl-[acyl-carrier-protein] hydro-lyase (rxn05334), EC 2.3.1.85, 2.3.1.86, 4.2.1.58, 4.2.1.59, 4.2.1.61
   (R)-3-Hydroxyoctanoyl-[acyl-carrier protein] ⇌ H2O + (2E)-Octenoyl-[acp]  (cytosol)

32. Octanoyl-[acyl-carrier protein]:malonyl-CoA (rxn05325), EC 1.3.1.9, 2.3.1.86
   NADH + H+ + (2E)-Octenoyl-[acp] → NAD + Octanoyl-ACP  (cytosol)

33. fatty-acyl-ACP hydrolase (rxn08438), EC 3.1.2.14, 3.1.2.-
   H2O + Octanoyl-ACP → H+ + octanoate + ACP  (cytosol)

34. Octanoyl-[acyl-carrier protein]:malonyl-CoA (rxn05352), EC 1.3.1.10, 2.3.1.85
   NADPH + H+ + (2E)-Octenoyl-[acp] → NADP + Octanoyl-ACP  (cytosol)

35. Hexanoyl-[acyl-carrier protein]:oxoacyl- and enoyl-reducing and (rxn05357), EC 1.3.1.10, 2.3.1.85
   NADPH + H+ + (2E)-Hexenoyl-[acp] → NADP + Hexanoyl-ACP  (cytosol)

36. Acyl-[acyl-carrier-protein]:malonyl-[acyl-carrier-protein] (rxn05347), EC 2.3.1.41, 2.3.1.85, 2.3.1.86, 2.3.1.179, 2.3.1.180
   H+ + Malonyl-acyl-carrierprotein- + Acetyl-ACP → CO2 + Acetoacetyl-ACP + ACP  (cytosol)

37. (3R)-3-Hydroxybutanoyl-[acyl-carrier protein]:NADP+ oxidoreductase (rxn05339), EC 1.1.1.100, 2.3.1.85, 2.3.1.86
   NADP + (R)-3-Hydroxybutanoyl-[acyl-carrier protein] ⇌ NADPH + H+ + Acetoacetyl-ACP  (cytosol)

38. Palmitate:CoA ligase (AMP-forming) (rxn00947), EC 6.2.1.3
   ATP + CoA + H+ + Palmitate → PPi + AMP + Palmitoyl-CoA  (cytosol)

39. (3R)-3-Hydroxybutanoyl-[acyl-carrier-protein] hydro-lyase (rxn05329), EC 4.2.1.58
   (R)-3-Hydroxybutanoyl-[acyl-carrier protein] ⇌ H2O + But-2-enoyl-[acyl-carrier protein]  (cytosol)

40. Butyryl-[acyl-carrier protein]:malonyl-CoA (rxn05322), EC 1.3.1.9, 2.3.1.86
   NADH + H+ + But-2-enoyl-[acyl-carrier protein] → NAD + Butyryl-ACP  (cytosol)

41. Butyryl-[acyl-carrier protein]:malonyl-CoA (rxn05353), EC 1.3.1.10
   NADPH + H+ + But-2-enoyl-[acyl-carrier protein] → NADP + Butyryl-ACP  (cytosol)

42. 3oxoacyl-acp reductase (c18:0) (rxn07577), EC 1.1.1.100
   NADPH + H+ + 3-Oxostearoyl-[acp] → NADP + 3-Hydroxystearoyl-[acp]  (cytosol)

43. 3hydroxyacyl-acp dehydratase (c18:0) (rxn07578), EC 4.2.1.-
   H2O + (2E)-Octadecenoyl-[acp] → 3-Hydroxystearoyl-[acp]  (cytosol)

44. rxn07579, EC 1.3.1.-
   NADH + H+ + (2E)-Octadecenoyl-[acp] → NAD + Stearoyl-[acyl-carrier protein]  (cytosol)